Organism: Microvirga subterranea. Proteins placed by automatic annotation (unreviewed entries).

Sub-pathway: XMP from xanthine
Step 1 of 1: xanthine phosphoribosyltransferase (EC 2.4.2.22); hypoxanthine phosphoribosyltransferase (EC 2.4.2.8). Genes: gpt (DES45_102326, A0A370HR16)
  XMP + diphosphate = xanthine + 5-phospho-alpha-D-ribose 1-diphosphate [RHEA:10800]
  IMP + diphosphate = hypoxanthine + 5-phospho-alpha-D-ribose 1-diphosphate [RHEA:17973]
  GMP + diphosphate = guanine + 5-phospho-alpha-D-ribose 1-diphosphate [RHEA:25424]

Pathway: XMP biosynthesis via salvage pathway (purine metabolism) in Microvirga subterranea.
